Glycine biosynthesis in Kocuria palustris PEL

Class: Amino-acid biosynthesis. Proteins placed by automatic annotation (unreviewed entries).

Sub-pathway: glycine from L-serine
Step 1 of 1: glycine hydroxymethyltransferase (EC 2.1.2.1). Genes: glyA (C884_01292, M2WBR1)
  (6R)-5,10-methylene-5,6,7,8-tetrahydrofolate + glycine + H2O = (6S)-5,6,7,8-tetrahydrofolate + L-serine [RHEA:15481]
